Fatty acid biosynthesis - Corynebacterium auriscanis
KEGG pathway caus00061
Organism: Corynebacterium auriscanis (Prokaryotes > Bacteria > Actinomycetota > Corynebacterium)
Genes are placed on KEGG's reference pathway by orthology. The organism may not use every step.
Only part of this genome's gene assignments is listed here.
Class: Metabolism > Lipid metabolism

Fatty acid biosynthesis, elongation (module M00083, complete in this genome):
(1) Acetyl-[acyl-carrier protein] + Malonyl-[acyl-carrier protein] => Acetoacetyl-[acp]. Acetyl-[acyl-carrier protein] + Malonyl-[acyl-carrier protein] <=> Acetoacetyl-[acp] + CO2 + Acyl-carrier protein (R04355, EC 2.3.1.-). Catalysed by fatty acid synthase, bacteria type: fabF (CAURIC_07115).
(2) Acetoacetyl-[acp] <=> (3R)-3-Hydroxybutanoyl-[acyl-carrier protein]. (3R)-3-Hydroxybutanoyl-[acyl-carrier protein] + NADP+ <=> Acetoacetyl-[acp] + NADPH + H+ (R04533, EC 1.1.1.100, 2.3.1.-). Catalysed by 3-oxoacyl-[acyl-carrier protein] reductase: fabG2 (CAURIC_04600); fatty acid synthase, bacteria type: fabF.
(3) (3R)-3-Hydroxybutanoyl-[acyl-carrier protein] <=> But-2-enoyl-[acyl-carrier protein]. (3R)-3-Hydroxybutanoyl-[acyl-carrier protein] <=> But-2-enoyl-[acyl-carrier protein] + H2O (R04428, EC 2.3.1.-). Catalysed by fatty acid synthase, bacteria type: fabF.
(4) But-2-enoyl-[acyl-carrier protein] <=> Butyryl-[acp]. Butyryl-[acp] + NAD+ <=> But-2-enoyl-[acyl-carrier protein] + NADH + H+ (R04429, EC 2.3.1.-). Catalysed by fatty acid synthase, bacteria type: fabF.
(5) Butyryl-[acp] + Malonyl-[acyl-carrier protein] => 3-Oxohexanoyl-[acp]. Butyryl-[acp] + Malonyl-[acyl-carrier protein] <=> 3-Oxohexanoyl-[acp] + CO2 + Acyl-carrier protein (R04952, EC 2.3.1.-). Catalysed by fatty acid synthase, bacteria type: fabF.
(6) 3-Oxohexanoyl-[acp] <=> (3R)-3-Hydroxyhexanoyl-[acyl-carrier protein]. (3R)-3-Hydroxyhexanoyl-[acyl-carrier protein] + NADP+ <=> 3-Oxohexanoyl-[acp] + NADPH + H+ (R04953, EC 1.1.1.100, 2.3.1.-). Catalysed by 3-oxoacyl-[acyl-carrier protein] reductase: fabG2; fatty acid synthase, bacteria type: fabF.
(7) (3R)-3-Hydroxyhexanoyl-[acyl-carrier protein] <=> trans-Hex-2-enoyl-[acp]. (3R)-3-Hydroxyhexanoyl-[acyl-carrier protein] <=> trans-Hex-2-enoyl-[acp] + H2O (R04954, EC 2.3.1.-). Catalysed by fatty acid synthase, bacteria type: fabF.
(8) trans-Hex-2-enoyl-[acp] <=> Hexanoyl-[acp]. Hexanoyl-[acp] + NAD+ <=> trans-Hex-2-enoyl-[acp] + NADH + H+ (R04955, EC 2.3.1.-). Catalysed by fatty acid synthase, bacteria type: fabF.
(9) Hexanoyl-[acp] + Malonyl-[acyl-carrier protein] => 3-Oxooctanoyl-[acp]. Hexanoyl-[acp] + Malonyl-[acyl-carrier protein] <=> 3-Oxooctanoyl-[acp] + CO2 + Acyl-carrier protein (R04957, EC 2.3.1.-). Catalysed by fatty acid synthase, bacteria type: fabF.
(10) 3-Oxooctanoyl-[acp] <=> (3R)-3-Hydroxyoctanoyl-[acyl-carrier protein]. (3R)-3-Hydroxyoctanoyl-[acyl-carrier protein] + NADP+ <=> 3-Oxooctanoyl-[acp] + NADPH + H+ (R04536, EC 1.1.1.100, 2.3.1.-). Catalysed by 3-oxoacyl-[acyl-carrier protein] reductase: fabG2; fatty acid synthase, bacteria type: fabF.
(11) (3R)-3-Hydroxyoctanoyl-[acyl-carrier protein] <=> trans-Oct-2-enoyl-[acp]. (3R)-3-Hydroxyoctanoyl-[acyl-carrier protein] <=> trans-Oct-2-enoyl-[acp] + H2O (R04537, EC 2.3.1.-). Catalysed by fatty acid synthase, bacteria type: fabF.
(12) trans-Oct-2-enoyl-[acp] <=> Octanoyl-[acp]. Octanoyl-[acp] + NAD+ <=> trans-Oct-2-enoyl-[acp] + NADH + H+ (R04958, EC 2.3.1.-). Catalysed by fatty acid synthase, bacteria type: fabF.
(13) Octanoyl-[acp] + Malonyl-[acyl-carrier protein] => 3-Oxodecanoyl-[acp]. Octanoyl-[acp] + Malonyl-[acyl-carrier protein] <=> 3-Oxodecanoyl-[acp] + CO2 + Acyl-carrier protein (R04960, EC 2.3.1.-). Catalysed by fatty acid synthase, bacteria type: fabF.
(14) 3-Oxodecanoyl-[acp] <=> (3R)-3-Hydroxydecanoyl-[acyl-carrier protein]. (3R)-3-Hydroxydecanoyl-[acyl-carrier protein] + NADP+ <=> 3-Oxodecanoyl-[acp] + NADPH (R04534, EC 1.1.1.100, 2.3.1.-). Catalysed by 3-oxoacyl-[acyl-carrier protein] reductase: fabG2; fatty acid synthase, bacteria type: fabF.
(15) (3R)-3-Hydroxydecanoyl-[acyl-carrier protein] <=> trans-Dec-2-enoyl-[acp]. (3R)-3-Hydroxydecanoyl-[acyl-carrier protein] <=> trans-Dec-2-enoyl-[acp] + H2O (R04535, EC 2.3.1.-). Catalysed by fatty acid synthase, bacteria type: fabF.
(16) trans-Dec-2-enoyl-[acp] <=> Decanoyl-[acp]. Decanoyl-[acp] + NAD+ <=> trans-Dec-2-enoyl-[acp] + NADH + H+ (R04961, EC 2.3.1.-). Catalysed by fatty acid synthase, bacteria type: fabF.
(17) Decanoyl-[acp] + Malonyl-[acyl-carrier protein] => 3-Oxododecanoyl-[acp]. Decanoyl-[acp] + Malonyl-[acyl-carrier protein] <=> 3-Oxododecanoyl-[acp] + CO2 + Acyl-carrier protein (R04963, EC 2.3.1.-). Catalysed by fatty acid synthase, bacteria type: fabF.
(18) 3-Oxododecanoyl-[acp] <=> (3R)-3-Hydroxydodecanoyl-[acyl-carrier protein]. (3R)-3-Hydroxydodecanoyl-[acyl-carrier protein] + NADP+ <=> 3-Oxododecanoyl-[acp] + NADPH + H+ (R04964, EC 1.1.1.100, 2.3.1.-). Catalysed by 3-oxoacyl-[acyl-carrier protein] reductase: fabG2; fatty acid synthase, bacteria type: fabF.
(19) (3R)-3-Hydroxydodecanoyl-[acyl-carrier protein] <=> trans-Dodec-2-enoyl-[acp]. (3R)-3-Hydroxydodecanoyl-[acyl-carrier protein] <=> trans-Dodec-2-enoyl-[acp] + H2O (R04965, EC 2.3.1.-). Catalysed by fatty acid synthase, bacteria type: fabF.
(20) trans-Dodec-2-enoyl-[acp] <=> Dodecanoyl-[acyl-carrier protein]. Dodecanoyl-[acyl-carrier protein] + NAD+ <=> trans-Dodec-2-enoyl-[acp] + NADH + H+ (R04724, EC 2.3.1.-). Catalysed by fatty acid synthase, bacteria type: fabF.
(21) Dodecanoyl-[acyl-carrier protein] + Malonyl-[acyl-carrier protein] => 3-Oxotetradecanoyl-[acp]. Dodecanoyl-[acyl-carrier protein] + Malonyl-[acyl-carrier protein] <=> 3-Oxotetradecanoyl-[acp] + CO2 + Acyl-carrier protein (R04726, EC 2.3.1.-). Catalysed by fatty acid synthase, bacteria type: fabF.
(22) 3-Oxotetradecanoyl-[acp] <=> (3R)-3-Hydroxytetradecanoyl-[acyl-carrier protein]. (3R)-3-Hydroxytetradecanoyl-[acyl-carrier protein] + NADP+ <=> 3-Oxotetradecanoyl-[acp] + NADPH + H+ (R04566, EC 1.1.1.100, 2.3.1.-). Catalysed by 3-oxoacyl-[acyl-carrier protein] reductase: fabG2; fatty acid synthase, bacteria type: fabF.
(23) (3R)-3-Hydroxytetradecanoyl-[acyl-carrier protein] <=> trans-Tetradec-2-enoyl-[acp]. (3R)-3-Hydroxytetradecanoyl-[acyl-carrier protein] <=> trans-Tetradec-2-enoyl-[acp] + H2O (R04568, EC 2.3.1.-). Catalysed by fatty acid synthase, bacteria type: fabF.
(24) trans-Tetradec-2-enoyl-[acp] <=> Tetradecanoyl-[acp]. Tetradecanoyl-[acp] + NAD+ <=> trans-Tetradec-2-enoyl-[acp] + NADH + H+ (R04966, EC 2.3.1.-). Catalysed by fatty acid synthase, bacteria type: fabF.
(25) Tetradecanoyl-[acp] + Malonyl-[acyl-carrier protein] => 3-Oxohexadecanoyl-[acp]. Tetradecanoyl-[acp] + Malonyl-[acyl-carrier protein] <=> 3-Oxohexadecanoyl-[acp] + CO2 + Acyl-carrier protein (R04968, EC 2.3.1.-). Catalysed by fatty acid synthase, bacteria type: fabF.
(26) 3-Oxohexadecanoyl-[acp] <=> (3R)-3-Hydroxypalmitoyl-[acyl-carrier protein]. (3R)-3-Hydroxypalmitoyl-[acyl-carrier protein] + NADP+ <=> 3-Oxohexadecanoyl-[acp] + NADPH + H+ (R04543, EC 1.1.1.100, 2.3.1.-). Catalysed by 3-oxoacyl-[acyl-carrier protein] reductase: fabG2; fatty acid synthase, bacteria type: fabF.
(27) (3R)-3-Hydroxypalmitoyl-[acyl-carrier protein] <=> trans-Hexadec-2-enoyl-[acp]. (3R)-3-Hydroxypalmitoyl-[acyl-carrier protein] <=> trans-Hexadec-2-enoyl-[acp] + H2O (R04544, EC 2.3.1.-). Catalysed by fatty acid synthase, bacteria type: fabF.
(28) trans-Hexadec-2-enoyl-[acp] <=> Hexadecanoyl-[acp]. Hexadecanoyl-[acp] + NAD+ <=> trans-Hexadec-2-enoyl-[acp] + NADH + H+ (R04969, EC 2.3.1.-). Catalysed by fatty acid synthase, bacteria type: fabF.

Fatty acid biosynthesis, initiation (module M00082, partly present):
(1) Acetyl-CoA <=> Malonyl-CoA. ATP + Acetyl-CoA + HCO3- <=> ADP + Orthophosphate + Malonyl-CoA (R00742, EC 6.4.1.2). Catalysed by acetyl-CoA/propionyl-CoA/long-chain acyl-CoA carboxylase, biotin carboxylase, biotin carboxyl carrier protein: accC1 (CAURIC_03845), accC2 (CAURIC_07125), accA2 (CAURIC_09090).
(2) Malonyl-CoA => Malonyl-[acyl-carrier protein]. Malonyl-CoA + Acyl-carrier protein <=> CoA + Malonyl-[acyl-carrier protein] (R01626, EC 2.3.1.-). Catalysed by fatty acid synthase, bacteria type: fabF.
(3) From the substrate of step 1: Acetyl-CoA => Acetyl-[acyl-carrier protein]. Acetyl-CoA + Acyl-carrier protein <=> CoA + Acetyl-[acyl-carrier protein] (R01624, EC 2.3.1.-). Catalysed by fatty acid synthase, bacteria type: fabF.
(4) Acetyl-[acyl-carrier protein] + Malonyl-[acyl-carrier protein] => Acetoacetyl-[acp]. Reaction R04355 (fabF), as in step 1 of module M00083.

Further reactions:
- Hexadecanoic acid => Palmitoyl-CoA. ATP + Hexadecanoic acid + CoA <=> AMP + Palmitoyl-CoA + Diphosphate (R01280, EC 6.2.1.3). Catalysed by long-chain-fatty-acid---CoA ligase: CAURIC_03510.
- 3-Oxoacyl-[acyl-carrier protein] <=> (3R)-3-Hydroxyacyl-[acyl-carrier protein]. (3R)-3-Hydroxyacyl-[acyl-carrier protein] + NADP+ <=> 3-Oxoacyl-[acyl-carrier protein] + NADPH + H+ (R02767, EC 1.1.1.100). Catalysed by 3-oxoacyl-[acyl-carrier protein] reductase: fabG2.
- Hexadecanoyl-[acp] + Malonyl-[acyl-carrier protein] => 3-Oxostearoyl-[acp]. Hexadecanoyl-[acp] + Malonyl-[acyl-carrier protein] <=> 3-Oxostearoyl-[acp] + Acyl-carrier protein + CO2 (R07762, EC 2.3.1.-). Catalysed by fatty acid synthase, bacteria type: fabF.
- 3-Oxostearoyl-[acp] <=> (3R)-3-Hydroxyoctadecanoyl-[acyl-carrier protein]. 3-Oxostearoyl-[acp] + NADPH + H+ <=> (3R)-3-Hydroxyoctadecanoyl-[acyl-carrier protein] + NADP+ (R07763, EC 1.1.1.100, 2.3.1.-). Catalysed by 3-oxoacyl-[acyl-carrier protein] reductase: fabG2; fatty acid synthase, bacteria type: fabF.
- (3R)-3-Hydroxyoctadecanoyl-[acyl-carrier protein] <=> (2E)-Octadecenoyl-[acp]. (3R)-3-Hydroxyoctadecanoyl-[acyl-carrier protein] <=> (2E)-Octadecenoyl-[acp] + H2O (R07764, EC 2.3.1.-). Catalysed by fatty acid synthase, bacteria type: fabF.
- (2E)-Octadecenoyl-[acp] <=> Octadecanoyl-[acyl-carrier protein]. (2E)-Octadecenoyl-[acp] + NADH + H+ <=> Octadecanoyl-[acyl-carrier protein] + NAD+ (R07765, EC 2.3.1.-). Catalysed by fatty acid synthase, bacteria type: fabF.
- Hexadecanoyl-[acp] => Palmitoyl-CoA. Hexadecanoyl-[acp] + CoA <=> Palmitoyl-CoA + Acyl-carrier protein (R10700, EC 2.3.1.-). Catalysed by fatty acid synthase, bacteria type: fabF.
- Long-chain fatty acid => Long-chain acyl-CoA. ATP + Long-chain fatty acid + CoA <=> AMP + Diphosphate + Long-chain acyl-CoA (R00390, EC 6.2.1.3). Catalysed by long-chain-fatty-acid---CoA ligase: CAURIC_03510.
- Malonyl-CoA + Acetyl-CoA => Long-chain acyl-CoA. Acetyl-CoA + n Malonyl-CoA + n NADPH + n NADH + 2n H+ <=> Long-chain acyl-CoA + n CoA + n CO2 + n NADP+ + n NAD+ + n H2O (R12328, EC 2.3.1.-). Catalysed by fatty acid synthase, bacteria type: fabF.

Modules complete in this genome:
- beta-Oxidation, acyl-CoA synthesis (M00086)
- Fatty acid biosynthesis, elongation (M00083)
